EMBL GEMs Anaerolinea thermolimosa IMO 1: NAD Metabolism
Organism: Anaerolinea thermolimosa IMO 1
5 reactions and 3 genes.
The model file names no subsystems; reactions are grouped by the subsystem or pathway that their identifiers have in BiGG, VMH, KEGG or MetaCyc, so a group may be only a fragment of its pathway.

1. Nicotinate-mononucleotide adenylyltransferase (NADS2), EC 6.3.5.1
   ATP + Deamino-NAD+ + L-Glutamine + H2O => AMP + L-Glutamate + H+ + NAD+ + Diphosphate  (cytosol)
   Genes: WP_062190261.1

2. Nicotinamide ribonucleotide phosphohydrolase (NMNHYD), EC 3.1.3.5
   H2O + NMN => Phosphate + N Ribosylnicotinamide C11H15N2O5  (cytosol)
   Genes: WP_062192538.1

3. Purine nucleoside phosphorylase (PNP), EC 2.4.2.1
   Phosphate + N Ribosylnicotinamide C11H15N2O5 <=> H+ + Nicotinamide + Alpha-D-Ribose 1-phosphate  (cytosol)
   Genes: WP_062189423.1

4. Nucleotide phosphatase (NP1), EC 2.4.2.1
   H+ + Nicotinate + Alpha-D-Ribose 1-phosphate => Phosphate + Nicotinate D-ribonucleoside  (cytosol)
   Genes: WP_062189423.1

5. Nicotinate D-ribonucleotide synthase (ATP) (NICRNS), EC 2.7.1.173
   ATP + Nicotinate D-ribonucleoside => ADP + H+ + Nicotinate D-ribonucleotide  (cytosol)
   Genes: WP_062192538.1